(R)-pantothenate biosynthesis in Altericroceibacterium indicum

Class: Cofactor biosynthesis. Proteins placed by automatic annotation (unreviewed entries).

Sub-pathway: (R)-pantoate from 3-methyl-2-oxobutanoate
Step 1 of 2: 3-methyl-2-oxobutanoate hydroxymethyltransferase (EC 2.1.2.11). Genes: panB (GRI39_04845, A0A845A6S2)
  (6R)-5,10-methylene-5,6,7,8-tetrahydrofolate + 3-methyl-2-oxobutanoate + H2O = 2-dehydropantoate + (6S)-5,6,7,8-tetrahydrofolate [RHEA:11824]
Step 2 of 2: 2-dehydropantoate 2-reductase (EC 1.1.1.169). Genes: GRI39_02985 (A0A845A6X5)
  (R)-pantoate + NADP(+) = 2-dehydropantoate + NADPH + H(+) [RHEA:16233]

Sub-pathway: (R)-pantothenate from (R)-pantoate and beta-alanine
Step 1 of 1: pantoate--beta-alanine ligase (AMP-forming) (EC 6.3.2.1). Genes: panC (GRI39_12415, A0A845ADG5)
  (R)-pantoate + beta-alanine + ATP = (R)-pantothenate + AMP + diphosphate + H(+) [RHEA:10912]
